Recognition of DNA damage by PCNA-containing replication complex

Organism: Sus scrofa
Source: Reactome R-SSC-110314; GO: positive regulation of error-prone translesion synthesis (GO:1904333)

Inferred computationally, by protein orthology, from the curated human pathway; names of forms and residue numbers follow that pathway's proteins.

PMID: 15916957, 12226657

Parent pathway: DNA Damage Bypass

Steps, following the curated links (steps without a link are placed after those that make their inputs):

Step 1: RAD18:UBE2B or RBX1:CUL4:DDB1:DTL ubiquitin ligase complex binds PCNA:POLD,POLE:RPA:RFC associated with damaged dsDNA
Equation: PCNA:POLD,POLE:RPA:RFC:Damaged DNA Template + RAD18:UBE2B,RBX1:CUL4:DDB1:DTL → RAD18:UBE2B,RBX1:CUL4:DDB1:DTL:PCNA:POLD,POLE:RPA:RFC:Damaged DNA Template
Takes place in: nucleoplasm
Where:
  PCNA:POLD,POLE:RPA:RFC:Damaged DNA Template = complex of Ghost homologue of Damaged DNA Template, PCNA:POLD,POLE:RPA:RFC
  PCNA:POLD,POLE:RPA:RFC = complex of POLD,POLE, PCNA homotrimer, RFC Heteropentamer, RPA heterotrimer
  POLD,POLE = any of DNA Polymerase delta tetramer, DNA polymerase epsilon
  DNA Polymerase delta tetramer = complex of POLD2, POLD3, POLD4, POLD1
  DNA polymerase epsilon = complex of POLE3, POLE2, POLE4, POLE
  PCNA homotrimer = complex of 3 PCNA
  RFC Heteropentamer = complex of RFC5, RFC2, RFC4, RFC3, RFC1
  RPA heterotrimer = complex of RPA2, RPA1, RPA3
  RAD18:UBE2B,RBX1:CUL4:DDB1:DTL = any of RAD18:UBE2B, RBX1:CUL4:DDB1:DTL
  RAD18:UBE2B = complex of 2 UBE2B, RAD18 homodimer
  RAD18 homodimer = complex of 2 RAD18
  RBX1:CUL4:DDB1:DTL = complex of DTL, RBX1, DDB1, CUL4
  CUL4 = any of CUL4A, CUL4B
  RAD18:UBE2B,RBX1:CUL4:DDB1:DTL:PCNA:POLD,POLE:RPA:RFC:Damaged DNA Template = complex of PCNA:POLD,POLE:RPA:RFC:Damaged DNA Template, RAD18:UBE2B,RBX1:CUL4:DDB1:DTL
PMID: 17720710, 12226657, 18342608, 20129063
Next: step 2

Step 2: RAD18:UBE2B or RBX1:CUL4:DDB1:DTL monoubiquitinates PCNA
Equation: Ubiquitin + RAD18:UBE2B,RBX1:CUL4:DDB1:DTL:PCNA:POLD,POLE:RPA:RFC:Damaged DNA Template → MonoUb:K164-PCNA:RPA:RFC:Damaged DNA Template + POLD,POLE + RAD18:UBE2B,RBX1:CUL4:DDB1:DTL
Takes place in: nucleoplasm
Enzyme or catalyst: RAD18:UBE2B,RBX1:CUL4:DDB1:DTL:PCNA:POLD,POLE:RPA:RFC:Damaged DNA Template, ubiquitin-protein transferase activity (active unit: RAD18:UBE2B) (EC 6.3.2.19)
Where:
  Ubiquitin = any of RPS27A(1-76), UBA52(1-76), UBC(1-76)
  MonoUb:K164-PCNA:RPA:RFC:Damaged DNA Template = complex of Ghost homologue of Damaged DNA Template, MonoUb:K164-PCNA:RPA:RFC
  MonoUb:K164-PCNA:RPA:RFC = complex of MonoUb:K164-PCNA homotrimer, RFC Heteropentamer, RPA heterotrimer
  MonoUb:K164-PCNA homotrimer = complex of 2 PCNA, MonoUb:K164-PCNA
  MonoUb:K164-PCNA = complex of MonoUb-K164-PCNA, Ubiquitin
  MonoUb-K164-PCNA: with ubiquitinylated lysine at 164
PMID: 15916957, 23000965, 12226657, 24768535, 20129063
Next: step 3
Leads on, in another pathway, to: Binding of Pol eta to lesioned DNA template (in Translesion Synthesis by POLH); REV1 binds AP-dsDNA (in Translesion synthesis by REV1); POLK forms a quaternary complex with REV1 and POLZ on damaged DNA template (in Translesion synthesis by POLK); POLI simultaneously binds REV1 and monoUb:K164-PCNA at damaged DNA (in Translesion synthesis by POLI)

Step 3: USP1:WDR48 binds monoUb:K164-PCNA
Equation: USP1:WDR48 + MonoUb:K164-PCNA:RPA:RFC:Damaged DNA Template → MonoUb:K164-PCNA:RPA:RFC:USP1:WDR48:Damaged DNA Template
Takes place in: nucleoplasm
Where:
  USP1:WDR48 = complex of WDR48, USP1
  MonoUb:K164-PCNA:RPA:RFC:USP1:WDR48:Damaged DNA Template = complex of USP1:WDR48, MonoUb:K164-PCNA:RPA:RFC:Damaged DNA Template
PMID: 16531995
Next: step 4

Step 4: USP1:WDR48 deubiquitinates monoUb:K164-PCNA
Equation: MonoUb:K164-PCNA:RPA:RFC:USP1:WDR48:Damaged DNA Template → USP1:WDR48 + PCNA:RPA:RFC:Damaged DNA Template + Ubiquitin
Takes place in: nucleoplasm
Enzyme or catalyst: MonoUb:K164-PCNA:RPA:RFC:USP1:WDR48:Damaged DNA Template, cysteine-type deubiquitinase activity (active unit: USP1:WDR48) (EC 3.4.19.12)
Where:
  PCNA:RPA:RFC:Damaged DNA Template = complex of Ghost homologue of Damaged DNA Template, PCNA homotrimer, RFC Heteropentamer, RPA heterotrimer
PMID: 16531995

Step 5: USP1 autocleavage
Equation: USP1:WDR48 → USP1(672-785) + USP1(1-671) + WDR48
Takes place in: nucleoplasm
Enzyme or catalyst: USP1:WDR48, peptidase activity (active unit: USP1) (EC 3.4)
PMID: 16531995

Members (29): CUL4A, CUL4B, DDB1, DTL, PCNA, POLD1, POLD2, POLD3, POLD4, POLE, POLE2, POLE3, POLE4, RAD18, RBX1, RFC1, RFC2, RFC3, RFC4, RFC5, RPA1, RPA2, RPA3, RPS27A, UBA52, UBC, UBE2B, USP1, WDR48